A KEGG organism pathway
Organism: Clostridium felsineum DSM 794 (Prokaryotes > Bacteria > Clostridia > Clostridium)
Genes are placed on KEGG's reference pathway by orthology. The organism may not use every step.

## Reaction sequence 1
(1) D-Glucose 1-phosphate => dTDP-glucose. dTTP + D-Glucose 1-phosphate <=> Diphosphate + dTDP-glucose (R02328, EC 2.7.7.24). Catalysed by glucose-1-phosphate thymidylyltransferase: rmlA (CLFE_028840).
(2) dTDP-glucose => dTDP-4-oxo-6-deoxy-D-glucose. dTDP-glucose <=> dTDP-4-oxo-6-deoxy-D-glucose + H2O (R06513, EC 4.2.1.46). Catalysed by dTDP-glucose 4,6-dehydratase: rffG (CLFE_028830).
(3) dTDP-4-oxo-6-deoxy-D-glucose <=> dTDP-4-dehydro-beta-L-rhamnose (R06514, EC 5.1.3.13). Catalysed by dTDP-4-dehydrorhamnose 3,5-epimerase: rmlC (CLFE_040650), rfbC_1 (CLFE_020450), rfbC_2 (CLFE_028820).
(4) dTDP-4-dehydro-beta-L-rhamnose => dTDP-L-rhamnose. dTDP-L-rhamnose + NADP+ <=> dTDP-4-dehydro-beta-L-rhamnose + NADPH + H+ (R02777, EC 1.1.1.133). Catalysed by dTDP-4-dehydrorhamnose reductase: rmlD_3 (CLFE_045530), rmlD_2 (CLFE_039820), rmlD_1 (CLFE_028660).

## Reaction sequence 2
(1) GDP-mannose => GDP-4-dehydro-6-deoxy-D-mannose. GDP-mannose <=> GDP-4-dehydro-6-deoxy-D-mannose + H2O (R00888, EC 4.2.1.47). Catalysed by GDPmannose 4,6-dehydratase: gmd (CLFE_020530).
(2) GDP-4-dehydro-6-deoxy-D-mannose => GDP-L-fucose. GDP-L-fucose + NADP+ <=> GDP-4-dehydro-6-deoxy-D-mannose + NADPH + H+ (R05692, EC 1.1.1.271). Catalysed by GDP-L-fucose synthase: fcl_1 (CLFE_020540).

## Reaction sequence 3 (genes listed for only part of it)
(1) D-Glucose 1-phosphate <=> CDP-glucose. CTP + D-Glucose 1-phosphate <=> Diphosphate + CDP-glucose (R00956, EC 2.7.7.33). Catalysed by glucose-1-phosphate cytidylyltransferase: rfbF (CLFE_020410).
(2) CDP-glucose => CDP-4-dehydro-6-deoxy-D-glucose. CDP-glucose <=> CDP-4-dehydro-6-deoxy-D-glucose + H2O (R02426, EC 4.2.1.45). Catalysed by CDP-glucose 4,6-dehydratase: rfbG (CLFE_020430).
(3) CDP-4-dehydro-6-deoxy-D-glucose => CDP-4-dehydro-3,6-dideoxy-D-glucose. Reaction R03391 or R03392. No gene is listed for this step.
(4) CDP-4-dehydro-3,6-dideoxy-D-glucose => CDP-abequose. Reaction R08711. No gene is listed for this step.

## Further reactions
  N-Acetyl-D-mannosamine 6-phosphate <=> N-Acetylneuraminate 9-phosphate. N-Acetylneuraminate 9-phosphate + Orthophosphate <=> N-Acetyl-D-mannosamine 6-phosphate + Phosphoenolpyruvate + H2O (R04435, EC 2.5.1.56). Catalysed by N-acetylneuraminate synthase: legI (CLFE_020550).
  2,4-Bis(acetamido)-2,4,6-trideoxy-beta-L-altropyranose => Pseudaminic acid. 2,4-Bis(acetamido)-2,4,6-trideoxy-beta-L-altropyranose + Phosphoenolpyruvate + H2O <=> Pseudaminic acid + Orthophosphate (R09841, EC 2.5.1.97). Catalysed by pseudaminic acid synthase: pseI (CLFE_020370).
  UDP-N-acetyl-alpha-D-glucosamine => UDP-N-acetyl-2-amino-2-deoxy-D-glucuronate. UDP-N-acetyl-alpha-D-glucosamine + 2 NAD+ + H2O <=> UDP-N-acetyl-2-amino-2-deoxy-D-glucuronate + 2 NADH + 2 H+ (R00421, EC 1.1.1.136). Catalysed by UDP-N-acetyl-D-glucosamine dehydrogenase: wbpA (CLFE_005720).
  N-Acetyl-D-mannosamine => N-Acetylneuraminate. N-Acetylneuraminate + Orthophosphate <=> N-Acetyl-D-mannosamine + Phosphoenolpyruvate + H2O (R01804, EC 2.5.1.56). Catalysed by N-acetylneuraminate synthase: legI.
  UDP-N-acetyl-alpha-D-glucosamine <=> UDP-N-acetyl-D-mannosamine (R00420, EC 5.1.3.14). Catalysed by UDP-N-acetylglucosamine 2-epimerase (non-hydrolysing): mnaA (CLFE_010370).
  D-Mannose 1-phosphate <=> GDP-mannose. GTP + D-Mannose 1-phosphate <=> Diphosphate + GDP-mannose (R00885, EC 2.7.7.13). Catalysed by mannose-1-phosphate guanylyltransferase: algA_2 (CLFE_039040), rfbM (CLFE_008520), algA_1 (CLFE_008760).
  D-Glucose 1-phosphate <=> UDP-glucose. UTP + D-Glucose 1-phosphate <=> Diphosphate + UDP-glucose (R00289, EC 2.7.7.9). Catalysed by UTP--glucose-1-phosphate uridylyltransferase: gtaB_1 (CLFE_019750), gtaB_2 (CLFE_028860).
  N-Acetyl-alpha-D-glucosamine 1-phosphate => UDP-N-acetyl-alpha-D-glucosamine. UTP + N-Acetyl-alpha-D-glucosamine 1-phosphate <=> Diphosphate + UDP-N-acetyl-alpha-D-glucosamine (R00416, EC 2.7.7.23). Catalysed by bifunctional UDP-N-acetylglucosamine pyrophosphorylase / glucosamine-1-phosphate N-acetyltransferase: glmU (CLFE_006750).

## Other genes on the map
  rfbB (CLFE_047160): dTDP-glucose 4,6-dehydratase [K01784; EC 5.1.3.2]
  galE_1 (CLFE_009520): UDP-glucose 4-epimerase [K01784; EC 5.1.3.2]
  galE_2 (CLFE_027640): UDP-glucose 4-epimerase [K01784; EC 5.1.3.2]
  CLFE_028850: UDP-glucose 4-epimerase [K01784; EC 5.1.3.2]
  rfbD (CLFE_020670): UDP-galactopyranose mutase [K01854; EC 5.4.99.9]
  manA_1 (CLFE_009950): Mannose-6-phosphate isomerase ManA [K01809; EC 5.3.1.8]

## Compounds on the reference map, across all species
UDP-glucose; UDP-N-acetyl-alpha-D-glucosamine; UDP-alpha-D-galactose; D-Fructose 6-phosphate; GDP-mannose; D-Glucose 1-phosphate; CMP-N-acetylneuraminate; UDP-glucuronate; UDP-N-acetyl-D-galactosamine; N-Acetylneuraminate; D-Mannose 6-phosphate; GDP-L-fucose; CDP-glucose; UDP-D-galacturonate; D-Mannose 1-phosphate; N-Acetyl-D-mannosamine; dTDP-4-dehydro-beta-L-rhamnose; dTDP-glucose; UDP-N-acetyl-D-mannosamine; CDP-4-dehydro-6-deoxy-D-glucose; GDP-4-dehydro-6-deoxy-D-mannose; CDP-abequose; UDP-L-iduronate; GDP-6-deoxy-D-talose; GDP-6-deoxy-D-mannose; dTDP-6-deoxy-beta-L-talose; dTDP-L-rhamnose; CDP-3,6-dideoxy-D-glucose; CDP-3,6-dideoxy-D-mannose; UDP-alpha-D-galactofuranose; dTDP-4-amino-4,6-dideoxy-D-glucose; CDP-4-dehydro-3,6-dideoxy-D-glucose; dTDP-4-amino-4,6-dideoxy-D-galactose; N-Acetyl-alpha-D-glucosamine 1-phosphate; UDP-N-acetyl-2-amino-2-deoxy-D-glucuronate; UDP-2-acetamido-4-dehydro-2,6-dideoxyglucose; UDP-2-acetamido-4-amino-2,4,6-trideoxy-alpha-D-glucose; dTDP-4-acetamido-4,6-dideoxy-D-glucose; UDP-N-acetyl-D-mannosaminouronate; dTDP-D-fucose; dTDP-4-oxo-6-deoxy-D-glucose; dTDP-3-oxo-6-deoxy-D-glucose; dTDP-3-amino-3,6-dideoxy-D-glucose; UDP-N-acetyl-D-galactosaminuronic acid; CDP-4-dehydro-3,6-dideoxy-D-glucose epimer; CDP-ascarylose; UDP-2,3-diacetamido-2,3-dideoxy-alpha-D-glucuronate; UDP-2,3-diacetamido-2,3-dideoxy-alpha-D-mannuronate; UDP-2-acetamido-2,6-dideoxy-beta-L-arabino-hexos-4-ulose; dTDP-3-amino-3,6-dideoxy-alpha-D-galactopyranose; dTDP-3-dehydro-6-deoxy-alpha-D-galactopyranose; UDP-4-amino-4,6-dideoxy-N-acetyl-beta-L-altrosamine; UDP-2,4-bis(acetamido)-2,4,6-trideoxy-beta-L-altropyranose; 2,4-Bis(acetamido)-2,4,6-trideoxy-beta-L-altropyranose; Pseudaminic acid; CMP-pseudaminic acid; dTDP-3-acetamido-3,6-dideoxy-alpha-D-galactopyranose; UDP-2-acetamido-3-amino-2,3-dideoxy-alpha-D-glucuronate; UDP-2-acetamido-2-deoxy-alpha-D-ribo-hex-3-uluronate; dTDP-4-acetamido-4,6-dideoxy-alpha-D-galactose; GDP-4-dehydro-3,6-dideoxy-alpha-D-mannose; GDP-beta-L-colitose; GDP-4-amino-4,6-dideoxy-alpha-D-mannose; GDP-4-acetamido-4,6-dideoxy-alpha-D-mannose; dTDP-alpha-D-fucofuranose; UDP-2-acetamido-2,6-dideoxy-beta-L-talose; UDP-2-acetamido-2,6-dideoxy-beta-L-lyxo-4-hexulose; UDP-N-acetyl-beta-L-fucosamine; UDP-2-acetamido-2-deoxy-alpha-D-galacturonamide; UDP-2,3-dideoxy-2-acetamido-3-acetamidino-alpha-D-mannuronic acid; UDP-2-acetamido-4-(D-alanylamino)-2,4,6-trideoxy-alpha-D-glucopyranose; UDP-2-acetamido-4-(D-alanylamino)-2,4,6-trideoxy-alpha-D-mannopyranose; 2-Acetamido-4-(D-alanylamino)-2,4,6-trideoxy-D-mannopyranose; 5-N-Acetyl-7-N-(D-alanyl)-legionaminic acid; CMP-5-N-acetyl-7-N-(D-alanyl)-legionaminic acid; UDP-2,4-diacetamido-2,4,6-trideoxy-beta-L-idose; UDP-2,4-diacetamido-2,4,6-trideoxy-beta-L-gulose; 2,4-Diacetamido-2,4,6-trideoxy-beta-L-gulose; 5,7-Diacetamido-3,5,7,9-tetradeoxy-L-glycero-D-galacto-non-2-ulosonic acid; CMP-5,7-diacetamido-3,5,7,9-tetradeoxy-L-glycero-D-galacto-non-2-ulosonic acid; dTDP-3-acetamido-3,6-dideoxy-alpha-D-glucose; UDP-2-acetamido-2,6-dideoxy-beta-L-mannose; UDP-2-acetamido-2,6-dideoxy-beta-L-glucose; UDP-2-acetamido-2,6-dideoxy-alpha-D-galactose; UDP-2-acetamido-2,6-dideoxy-alpha-D-glucose; UDP-2,6-dideoxy-2-acetamidino-beta-L-galactose; UDP-4-amino-4,6-dideoxy-N-acetyl-beta-L-idosamine; GDP-N-formyl-alpha-D-perosamine; UDP-2-acetamido-4-amino-2,4,6-trideoxy-D-galactose; UDP-2-acetamido-2-deoxy-L-altruronic acid

This pathway is O-Antigen nucleotide sugar biosynthesis - Clostridium felsineum DSM 794.
KEGG pathway cfb00541
Class: Metabolism > Glycan biosynthesis and metabolism

The O-antigen is a repetitive glycan polymer with a repeat unit of two to six sugar residues, and comprises the outermost and immunogenic domain of the lipopolysaccharide (map00540). Most of the sugar residues are derived from nucleotide sugars and the genes for their biosynthesis seem to be well conserved among Gram-negative bacterial species. They include UDP-sugars synthesized from Glc-1P via UDP-Glc or from GlcNAc-1P via UDP-GlcNAc, GDP-sugars synthesized from Fru-6P via GDP-Man, and dTDP-sugars and CDP-sugars synthesized from Glc-1P via dTDP-Glc and CDP-Glc, respectively. CMP-sugars are also synthesized from UDP-GlcNAc. The O-antigen nucleotide sugar biosynthesis genes often form gene clusters with glycosyltransferase genes and other processing genes such as for translocation and polymerization.

## Modules complete in this genome
  dTDP-L-Rha biosynthesis, Glc-1P => dTDP-L-Rha (M00793)
  GDP-L-Fuc biosynthesis, GDP-Man => GDP-L-Fuc (M01016)
  GDP-DDmanHep biosynthesis, sedoheptulose-7P => GDP-DDmanHep (M01028)

## Related pathways
  Amino sugar and nucleotide sugar metabolism
